# Valine, leucine and isoleucine degradation - Paracoccus mutanolyticus
KEGG pathway pmut00280
Organism: Paracoccus mutanolyticus (Prokaryotes > Bacteria > Alphaproteobacteria > Paracoccus)
Projected from a reference pathway through KEGG orthologs, so not all of it need apply to this organism.
Only part of this genome's gene assignments is listed here.
Class: Metabolism > Amino acid metabolism

## Propanoyl-CoA metabolism, propanoyl-CoA => succinyl-CoA (module M00741, partly present)
(1) Propanoyl-CoA => (S)-Methylmalonyl-CoA. ATP + Propanoyl-CoA + HCO3- <=> ADP + Orthophosphate + (S)-Methylmalonyl-CoA (R01859, EC 6.4.1.3). Catalysed by propionyl-CoA carboxylase beta subunit: DPM13_16695.
(2) (S)-Methylmalonyl-CoA <=> (R)-Methylmalonyl-CoA. (R)-Methylmalonyl-CoA <=> (S)-Methylmalonyl-CoA (R02765, EC 5.1.99.1). Catalysed by methylmalonyl-CoA/ethylmalonyl-CoA epimerase: mce (DPM13_13035).
(3) (R)-Methylmalonyl-CoA <=> Succinyl-CoA (R00833, EC 5.4.99.2). Catalysed by methylmalonyl-CoA mutase: DPM13_16650.

## Further reactions
- L-Leucine <=> 4-Methyl-2-oxopentanoate. L-Leucine + 2-Oxoglutarate <=> 4-Methyl-2-oxopentanoate + L-Glutamate (R01090, EC 2.6.1.42). Catalysed by branched-chain amino acid aminotransferase: DPM13_09975.
- Enzyme N6-(dihydrolipoyl)lysine => Enzyme N6-(lipoyl)lysine. Enzyme N6-(dihydrolipoyl)lysine + NAD+ <=> Enzyme N6-(lipoyl)lysine + NADH + H+ (R07618, EC 1.8.1.4). Catalysed by dihydrolipoyl dehydrogenase: lpdA (DPM13_11725).
- 2-Methylbut-2-enoyl-CoA => (2S,3S)-3-Hydroxy-2-methylbutanoyl-CoA. (2S,3S)-3-Hydroxy-2-methylbutanoyl-CoA <=> 2-Methylbut-2-enoyl-CoA + H2O (R04204, EC 4.2.1.17). Catalysed by 3-hydroxyacyl-CoA dehydrogenase / enoyl-CoA hydratase / 3-hydroxybutyryl-CoA epimerase: DPM13_02815.
- (2S,3S)-3-Hydroxy-2-methylbutanoyl-CoA <=> 2-Methylacetoacetyl-CoA. (2S,3S)-3-Hydroxy-2-methylbutanoyl-CoA + NAD+ <=> 2-Methylacetoacetyl-CoA + NADH + H+ (R04203, EC 1.1.1.35). Catalysed by 3-hydroxyacyl-CoA dehydrogenase / enoyl-CoA hydratase / 3-hydroxybutyryl-CoA epimerase: DPM13_02815.
- Acetyl-CoA <=> Acetoacetyl-CoA. 2 Acetyl-CoA <=> CoA + Acetoacetyl-CoA (R00238, EC 2.3.1.9). Catalysed by acetyl-CoA C-acetyltransferase: DPM13_02805.
- 2-Methylprop-2-enoyl-CoA => (S)-3-Hydroxyisobutyryl-CoA. 2-Methylprop-2-enoyl-CoA + H2O <=> (S)-3-Hydroxyisobutyryl-CoA (R04224, EC 4.2.1.17). Catalysed by 3-hydroxyacyl-CoA dehydrogenase / enoyl-CoA hydratase / 3-hydroxybutyryl-CoA epimerase: DPM13_02815.
- (S)-3-Hydroxyisobutyrate <=> (S)-Methylmalonate semialdehyde. (S)-3-Hydroxyisobutyrate + NAD+ <=> (S)-Methylmalonate semialdehyde + NADH + H+ (R05066, EC 1.1.1.31). Catalysed by 3-hydroxyisobutyrate dehydrogenase: DPM13_17585.
- (S)-Methylmalonate semialdehyde => Methylmalonate. (S)-Methylmalonate semialdehyde + NAD+ + H2O <=> Methylmalonate + NADH + H+ (R03869, EC 1.2.1.3). Catalysed by aldehyde dehydrogenase (NAD+): DPM13_11240.
- 3-Methylcrotonyl-CoA <=> 3-Hydroxyisovaleryl-CoA. 3-Hydroxyisovaleryl-CoA <=> 3-Methylcrotonyl-CoA + H2O (R04137, EC 4.2.1.17). Catalysed by 3-hydroxyacyl-CoA dehydrogenase / enoyl-CoA hydratase / 3-hydroxybutyryl-CoA epimerase: DPM13_02815.
- Acetoacetate <=> Acetoacetyl-CoA. Succinyl-CoA + Acetoacetate <=> Succinate + Acetoacetyl-CoA (R00410, EC 2.8.3.5). Catalysed by 3-oxoacid CoA-transferase subunit A: DPM13_04855; 3-oxoacid CoA-transferase subunit B: DPM13_04850.
- L-Valine <=> 3-Methyl-2-oxobutanoic acid. L-Valine + 2-Oxoglutarate <=> 3-Methyl-2-oxobutanoic acid + L-Glutamate (R01214, EC 2.6.1.42). Catalysed by branched-chain amino acid aminotransferase: DPM13_09975.
- L-Isoleucine <=> (S)-3-Methyl-2-oxopentanoic acid. L-Isoleucine + 2-Oxoglutarate <=> (S)-3-Methyl-2-oxopentanoic acid + L-Glutamate (R02199, EC 2.6.1.42). Catalysed by branched-chain amino acid aminotransferase: DPM13_09975.
